Triacylglycerol biosynthesis in Talaromyces marneffei ATCC 18224

Class: Glycerolipid metabolism. Proteins placed by automatic annotation (unreviewed entries).

Member: diacylglycerol O-acyltransferase (EC 2.3.1.20). Genes: PMAA_069560 (B6Q8Q9)
  an acyl-CoA + a 1,2-diacyl-sn-glycerol = a triacyl-sn-glycerol + CoA [RHEA:10868]
